EMBL GEMs Legionella norrlandica LEGN: Lipids
Organism: Legionella norrlandica LEGN
7 reactions and 6 genes.
The model file names no subsystems; reactions are grouped by the subsystem or pathway that their identifiers have in BiGG, VMH, KEGG or MetaCyc, so a group may be only a fragment of its pathway.

1. Acetyl CoA C acyltransferase  decanoyl CoA, EC 2.3.1.16
   Acetyl-CoA + Decanoyl CoA <-> 3-Oxododecanoyl-CoA + Coenzyme A  (cytosol)
   Genes: WP_035888753.1

2. Acetyl CoA C acyltransferase  dodecanoyl CoA
   Acetyl-CoA + Dodecanoyl CoA n C120CoA <-> 3-Oxotetradecanoyl-CoA + Coenzyme A  (cytosol)
   Genes: WP_035888753.1

3. Acyl CoA dehydrogenase  2 methylbutnoyl CoA, EC 1.3.99.2
   O2 + 2 2-Methylbutanoyl-CoA -> 2 H2O + 2 Trans-2-Methylbut-2-enoyl-CoA  (cytosol)
   Genes: WP_035891084.1

4. Acyl CoA dehydrogenase  decanoyl CoA, EC 1.1.1, 1.3.99.3
   Nicotinamide adenine dinucleotide + Decanoyl CoA <-> Trans-Dec-2-enoyl-CoA + H+ + Nicotinamide adenine dinucleotide - reduced  (cytosol)
   Genes: WP_035889518.1

5. Acyl CoA dehydrogenase  dodecanoyl CoA
   Nicotinamide adenine dinucleotide + Dodecanoyl CoA n C120CoA <-> H+ + Nicotinamide adenine dinucleotide - reduced + Trans Dodec 2 enoyl CoA  (cytosol)
   Genes: WP_035889518.1

6. 3 hydroxyacyl CoA dehydrogenase
   Nicotinamide adenine dinucleotide + 3-Hydroxy-2-methylpropanoate -> H+ + Nicotinamide adenine dinucleotide - reduced + S Methylmalonate semialdehyde  (cytosol)
   Genes: WP_035888755.1

7. B-ketoacyl synthetase (n-C14:0), EC 2.3.1.41
   Acetyl-CoA + 17 H+ + 6 Malonyl-CoA + 12 Nicotinamide adenine dinucleotide phosphate - reduced -> 6 CO2 + 7 Coenzyme A + 5 H2O + 12 Nicotinamide adenine dinucleotide phosphate + Tetradecanoate (n-C14:0)  (cytosol)
   Genes: WP_035887282.1 and WP_035890302.1

Genes: WP_035888753.1, WP_035891084.1, WP_035889518.1, WP_035888755.1, WP_035887282.1, WP_035890302.1